Pathway: kidney disease pathway
Species: Pan paniscus
Database: Rat Genome Database Pathway Ontology annotations
Description: The congenital and acquired diseases affecting the kidney.
Identifier: PW:0000300
Synonyms: nephropathy pathway
Parent terms: is a urologic disease pathway
Child terms with annotated genes: diabetic nephropathy pathway (1); kidney failure pathway (1); glomerulonephritis pathway (2); Zellweger syndrome pathway (17); hyperoxaluria pathway (26); iminoglycinuria pathway (34); Hartnup disease pathway (34); inborn error of renal tubular transport pathway (49)
Evidence codes: ISO sequence orthology

Genes annotated directly (1):
- SPP1 (secreted phosphoprotein 1): ISO PMID:15954903

Further genes annotated to more specific terms (94):
- AARS1 (alanyl-tRNA synthetase 1)
- AARS2 (alanyl-tRNA synthetase 2, mitochondrial)
- ACACA (acetyl-CoA carboxylase alpha)
- ACAT1 (acetyl-CoA acetyltransferase 1)
- ACOT12 (acyl-CoA thioesterase 12)
- ACOX2 (acyl-CoA oxidase 2)
- ACSS2 (acyl-CoA synthetase short chain family member 2)
- ACYP1 (acylphosphatase 1)
- AGXT (alanine--glyoxylate aminotransferase)
- AKR1B1 (aldo-keto reductase family 1 member B)
- AKR1C4 (aldo-keto reductase family 1 member C4)
- AKR1D1 (aldo-keto reductase family 1 member D1)
- ALDH2 (aldehyde dehydrogenase 2 family member)
- AMACR (alpha-methylacyl-CoA racemase)
- AQP1 (aquaporin 1 (Colton blood group))
- AQP2 (aquaporin 2)
- AQP3 (aquaporin 3 (Gill blood group))
- ATP1A1 (ATPase Na+/K+ transporting subunit alpha 1)
- ATP1A2 (ATPase Na+/K+ transporting subunit alpha 2)
- ATP1A3 (ATPase Na+/K+ transporting subunit alpha 3)
- ATP1A4 (ATPase Na+/K+ transporting subunit alpha 4)
- ATP1B1 (ATPase Na+/K+ transporting subunit beta 1)
- ATP1B2 (ATPase Na+/K+ transporting subunit beta 2)
- ATP1B3 (ATPase Na+/K+ transporting subunit beta 3)
- ATP1B4 (ATPase Na+/K+ transporting family member beta 4)
- BAAT (bile acid-CoA:amino acid N-acyltransferase)
- BPGM (bisphosphoglycerate mutase)
- CH25H (cholesterol 25-hydroxylase)
- CYP27A1 (cytochrome P450 family 27 subfamily A member 1)
- CYP39A1 (cytochrome P450 family 39 subfamily A member 1)
- CYP46A1 (cytochrome P450 family 46 subfamily A member 1)
- CYP7A1 (cytochrome P450 family 7 subfamily A member 1)
- CYP7B1 (cytochrome P450 family 7 subfamily B member 1)
- CYP8B1 (cytochrome P450 family 8 subfamily B member 1)
- DLAT (dihydrolipoamide S-acetyltransferase)
- DLD (dihydrolipoamide dehydrogenase)
- ENO1 (enolase 1)
- FXYD2 (FXYD domain containing ion transport regulator 2)
- G6PC1 (glucose-6-phosphatase catalytic subunit 1)
- GALM (galactose mutarotase)
- GAPDH (glyceraldehyde-3-phosphate dehydrogenase)
- GLO1 (glyoxalase I)
- GPI (glucose-6-phosphate isomerase)
- GPT (glutamic--pyruvic transaminase)
- GRHPR (glyoxylate and hydroxypyruvate reductase)
- HK2 (hexokinase 2)
- HSD17B4 (hydroxysteroid 17-beta dehydrogenase 4)
- HSD3B7 (hydroxy-delta-5-steroid dehydrogenase, 3 beta- and steroid delta-isomerase 7)
- ITGA8 (integrin subunit alpha 8)
- ITGB1 (integrin subunit beta 1)
- LDHAL6A (lactate dehydrogenase A like 6A)
- LDHD (lactate dehydrogenase D)
- LIPA (lipase A, lysosomal acid type)
- LOC100986591 (chloride channel protein ClC-Ka)
- LOC100992459 (hydroxyacylglutathione hydrolase, mitochondrial)
- LOC100995352 (keratin-associated protein 10-2)
- MDH1 (malate dehydrogenase 1)
- ME1 (malic enzyme 1)
- ME2 (malic enzyme 2)
- NR3C2 (nuclear receptor subfamily 3 group C member 2)
- PANK1 (pantothenate kinase 1)
- PC (pyruvate carboxylase)
- PCK1 (phosphoenolpyruvate carboxykinase 1)
- PDHA1 (pyruvate dehydrogenase E1 subunit alpha 1)
- PDHB (pyruvate dehydrogenase E1 subunit beta)
- PFKM (phosphofructokinase, muscle)
- PGAM1 (phosphoglycerate mutase 1)
- PGAM2 (phosphoglycerate mutase 2)
- PKLR (pyruvate kinase L/R)
- SCNN1A (sodium channel epithelial 1 subunit alpha)
- SCNN1B (sodium channel epithelial 1 subunit beta)
- SCNN1D (sodium channel epithelial 1 subunit delta)
- SCNN1G (sodium channel epithelial 1 subunit gamma)
- SCP2 (sterol carrier protein 2)
- SLC12A1 (solute carrier family 12 member 1)
- SLC12A3 (solute carrier family 12 member 3)
- SLC12A6 (solute carrier family 12 member 6)
- SLC14A2 (solute carrier family 14 member 2)
- SLC1A1 (solute carrier family 1 member 1)
- SLC22A2 (solute carrier family 22 member 2)
- SLC22A6 (solute carrier family 22 member 6)
- SLC27A5 (solute carrier family 27 member 5)
- SLC2A2 (solute carrier family 2 member 2)
- SLC38A4 (solute carrier family 38 member 4)
- SLC3A1 (solute carrier family 3 member 1)
- SLC3A2 (solute carrier family 3 member 2)
- SLC6A20 (solute carrier family 6 member 20)
- SLC7A5 (solute carrier family 7 member 5)
- SLC7A6 (solute carrier family 7 member 6)
- SLC7A7 (solute carrier family 7 member 7)
- SLC7A8 (solute carrier family 7 member 8)
- SLC7A9 (solute carrier family 7 member 9)
- SOAT2 (sterol O-acyltransferase 2)
- TPI1 (triosephosphate isomerase 1)
